Propanoate degradation in Nocardia macrotermitis

Class: Organic acid metabolism. Proteins placed by automatic annotation (unreviewed entries).

Member: aconitate hydratase (EC 4.2.1.3); 2-methylisocitrate dehydratase (EC 4.2.1.99). Genes: acnA (NRB20_39750, A0A7K0D566)
  citrate = D-threo-isocitrate [RHEA:10336]
  (2S,3R)-3-hydroxybutane-1,2,3-tricarboxylate = 2-methyl-cis-aconitate + H2O [RHEA:17941]
Member: methylisocitrate lyase (EC 4.1.3.30). Genes: bcpA (NRB20_00760, A0A7K0CUF9)
  (2S,3R)-3-hydroxybutane-1,2,3-tricarboxylate = pyruvate + succinate [RHEA:16809]
